# Ribosome - Streptococcus chenjunshii
KEGG pathway schj03010
Organism: Streptococcus chenjunshii (Prokaryotes > Bacteria > Bacilli > Streptococcus)
The steps and any description are KEGG's general ones. This genome's genes are matched to them by orthology.
Only part of this genome's gene assignments is listed here.
Class: Genetic Information Processing > Translation

Genes
- DDV21_008520: 50S ribosomal protein L1 [K02863]
- DDV21_006735: 50S ribosomal protein L10 [K02864]
- rplK (DDV21_008525): large subunit ribosomal protein L11 [K02867]
- DDV21_000555: 50S ribosomal protein L15 [K02876]
- DDV21_007265: 50S ribosomal protein L20 [K02887]
- rplU (DDV21_007150): large subunit ribosomal protein L21 [K02888]
- DDV21_000485: 50S ribosomal protein L22 [K02890]
- DDV21_007140: 50S ribosomal protein L27 [K02899]
- DDV21_000460: 50S ribosomal protein L3 [K02906]
- DDV21_007805: type B 50S ribosomal protein L31 [K02909]
- rpmF (DDV21_011380): large subunit ribosomal protein L32 [K02911]
- rpmG (DDV21_000965): large subunit ribosomal protein L33 [K02913]
- rpmG (DDV21_008440): large subunit ribosomal protein L33 [K02913]
- rpmG (DDV21_011385): large subunit ribosomal protein L33 [K02913]
- DDV21_000520: 50S ribosomal protein L5 [K02931]
- DDV21_007060: 30S ribosomal protein S16 [K02959]
- rpsR (DDV21_002335): small subunit ribosomal protein S18 [K02963]
- DDV21_000480: 30S ribosomal protein S19 [K02965]
- rpsB (DDV21_001395): small subunit ribosomal protein S2 [K02967]
- DDV21_002325: 30S ribosomal protein S6 [K02990]
- DDV21_000530: 30S ribosomal protein S8 [K02994]
